Do011217.1 targets
Dichanthelium oligosanthes, PlantRegMap

Method: promoter motif matches that lie in conserved elements or pass the FunTFBS conservation filter

Targets with a functional binding site (FunTFBS) (18):
Do021190.1, Do021399.1, Do004252.1, Do003487.1, Do009807.1, Do001161.1, Do004314.1, Do017867.1, Do008602.1, Do012017.1, Do006693.1, Do017112.1, Do024093.1, Do017127.1, Do015197.1, Do002855.1, Do019984.1, Do001056.1

Targets with a motif in a conserved element (61):
Do000019.1, Do000222.1, Do000347.1, Do000546.1, Do000603.1, Do001384.1, Do001553.1, Do001824.1, Do003107.1, Do004218.1, Do004325.1, Do004580.1, Do004825.1, Do005030.1, Do005687.1, Do005809.1, Do006658.1, Do006720.1, Do007324.1, Do007458.1, Do008154.1, Do008223.1, Do008529.1, Do008809.1, Do010104.1,
Do010117.1, Do010171.1, Do010225.1, Do011722.1, Do011776.1, Do012168.1, Do012405.1, Do013004.1, Do013448.1, Do013930.1, Do014174.1, Do014467.1, Do014493.1, Do014542.1, Do014931.1, Do014957.1, Do016353.1, Do016360.1, Do017605.1, Do017769.1, Do017871.1, Do017967.1, Do018845.1, Do019729.1, Do020267.1,
Do021678.1, Do021785.1, Do022693.1, Do023023.1, Do024736.1, Do025951.1, Do026686.1, Do026822.1, Do026854.1, Do027222.1, Do027446.1
